Organism: Mus musculus (translated from human by orthology)
Evidence: text mining, prediction, high-throughput screens or automatic expansion of pathway diagrams; not curated as such by hand

Text-mined or predicted regulation:
Prdm14 (PR domain zinc finger protein 14) regulates transcription of [this gene product] [PAZAR, DoRothEA confidence D; PMID 20953172]
Transcription factors without a cited paper, each regulates transcription of [this gene product]: Cebpa, Ctcf, E2f4, Egr1, Esr1, Hnf4a, Mitf, Runx1, Spi1, Tfap2c, Vdr, Znf263 [PAZAR, DoRothEA confidence D]; Ep300 [ENCODE-distal]; Tal1 [ARACNe-GTEx, PAZAR, DoRothEA confidence D]; Usf1 [RegNetwork, TRED, DoRothEA confidence D]

Target: Atp10a
Identifier: O54827
Protein name: Phospholipid-transporting ATPase VA